Organism: candidate division MSBL1 archaeon SCGC-AAA259E19. Proteins placed by automatic annotation (unreviewed entries).

Sub-pathway: isocitrate from oxaloacetate
Step 1 of 2: citrate synthase (unknown stereospecificity) (EC 2.3.3.16); citrate (Si)-synthase (EC 2.3.3.1). Genes: AKJ65_05310 (A0A133UIU2)
  oxaloacetate + acetyl-CoA + H2O = citrate + CoA + H(+) [RHEA:16845]

Pathway: tricarboxylic acid cycle (carbohydrate metabolism) in candidate division MSBL1 archaeon SCGC-AAA259E19.
